AGORA2 Aeromonas jandaei Riv2: Beta-alanine metabolism
Organism: Aeromonas jandaei Riv2
6 reactions and 11 genes.

reaction | equation | compartment | EC | gene rule | PMID
3HPCOAHYD: 3-Hydroxyisobutyryl-Coenzyme A Hydrolase | 3-hydroxypropanoyl-CoA(4-) + Water → 3-hydroxypropionate + Coenzyme A + proton | cytosol | 3.1.2.4 | g.239699.CDS.471 or g.239699.CDS.368 | -
ABUTD: Aminobutyraldehyde Dehydrogenase | 4-Aminobutanal + Water + Nicotinamide adenine dinucleotide → 4-Aminobutanoate + 2 proton + Nicotinamide adenine dinucleotide - reduced | cytosol | 1.2.1.-, 1.2.1.19, 1.2.1.3 | (g.239699.CDS.2846 or g.239699.CDS.1869) or g.239699.CDS.3296 or (g.239699.CDS.173 or g.239699.CDS.2293) | -
ABUTR: 4-Aminobutyraldehyde:nad[c]+ oxidoreductase | 4-Aminobutanal + Water + Nicotinamide adenine dinucleotide phosphate ⇌ 4-Aminobutanoate + 2 proton + Nicotinamide adenine dinucleotide phosphate - reduced | cytosol | 1.2.1.3 | g.239699.CDS.2846 or g.239699.CDS.1869 | -
ASP1DC: Aspartate 1-Decarboxylase | L-aspartate + proton → beta-alanine + Carbon dioxide | cytosol | 4.1.1.11, 4.1.1.15 | g.239699.CDS.1978 or g.239699.CDS.14 | -
APATr: B-alanine-pyruvate aminotransferase | beta-alanine + Pyruvate ⇌ L-alanine + 3-oxopropanoate | cytosol | 2.6.1.18 | g.239699.CDS.2205 or g.239699.CDS.2501 | -
BAMPPALDOX: Beta-Aminopropion Aldehyde:NAD+ Oxidoreductase | beta-Aminopropion aldehyde + Water + Nicotinamide adenine dinucleotide → beta-alanine + 2 proton + Nicotinamide adenine dinucleotide - reduced | cytosol | - | g.239699.CDS.2846 or g.239699.CDS.1869 | -